A KEGG organism pathway
Organism: Arachis duranensis (Eukaryotes > Plants > Eudicots > Pea family)
Projected from a reference pathway through KEGG orthologs, so not all of it need apply to this organism.
Only part of this genome's gene assignments is listed here.

Genes:
107491562: light-harvesting complex I chlorophyll a/b binding protein 1 [K08907]
107473118: chlorophyll a-b binding protein 7, chloroplastic [K08908]
107496077: light-harvesting complex I chlorophyll a/b binding protein 3 [K08909]
107463566: light-harvesting complex I chlorophyll a/b binding protein 4 [K08910]
107460406: light-harvesting complex I chlorophyll a/b binding protein 5 [K08911]
107496085: light-harvesting complex II chlorophyll a/b binding protein 2 [K08913]
107485203: chlorophyll a-b binding protein CP26, chloroplastic [K08916]
107468591: light-harvesting complex II chlorophyll a/b binding protein 6 [K08917]
107493310: light-harvesting complex II chlorophyll a/b binding protein 7 [K14172]

The pathway described above: Photosynthesis - antenna proteins - Arachis duranensis
KEGG pathway adu00196
Class: Metabolism > Energy metabolism
